heme a biosynthesis

Organism: Daucus carota subsp. Sativus
Source: CarrotCyc enzyme list, placed on PMN pathways by enzyme name (computationally predicted pathway/genome database)

Reaction steps:
1. protoheme + (2E,6E)-farnesyl diphosphate + H2O => ferroheme o + diphosphate (EC 2.5.1.141; HEMEOSYN-RXN)
   enzyme: heme o biosynthesis, encoded by DCAR_029633
2. ferroheme o + H2O + an oxidized electron carrier => ferroheme i + a reduced two electron carrier (RXN-18428)
   enzyme: heme a synthase, encoded by DCAR_013768
3. ferroheme i + H2O + an oxidized electron carrier => hydroxyferroheme i + a reduced two electron carrier (RXN-18430)
   enzyme: heme a synthase, encoded by DCAR_013768
4. hydroxyferroheme i => ferroheme a + H2O (RXN-18431; spontaneous)

Genes (2): DCAR_029633, DCAR_013768

Identifier: PWY-7856
Pathway class: Heme Biosynthesis
Linked pathways: protoheme -> heme b biosynthesis II (oxygen-independent) -> heme b biosynthesis I (aerobic)
Evidence in the reference record: experimental
